Glutathione biosynthesis in Cereibacter ovatus

Class: Sulfur metabolism. Proteins placed by automatic annotation (unreviewed entries).

Sub-pathway: glutathione from L-cysteine and L-glutamate
Step 2 of 2: glutathione synthase (EC 6.3.2.3). Genes: gshB (SAMN05878503_11723, A0A285D1Z0)
  gamma-L-glutamyl-L-cysteine + glycine + ATP = glutathione + ADP + phosphate + H(+) [RHEA:13557]
